Organism: Zostera marina
Source: MapMan bin assignment (PLAZA 5.0)

Genes assigned to this bin (1):
- Zosma06g05380

MapMan bin: Amino acid metabolism > biosynthesis > pyruvate family > pyruvate-derived amino acids > leucine > isopropylmalate isomerase heterodimer > small subunit
Identifier: 4.1.3.2.5.2.2
Parent bin: Amino acid metabolism > biosynthesis > pyruvate family > pyruvate-derived amino acids > leucine > isopropylmalate isomerase heterodimer
